AGORA2 Paeniclostridium sordellii SSCC37615: Glutamate metabolism
Organism: Paeniclostridium sordellii SSCC37615
8 reactions and 12 genes.
Reactions are grouped by the subsystem they have in other AGORA2 strains.

1. glutamate racemase (GLUR), EC 5.1.1.3
   D-Glutamate <-> L-glutamate  (cytoplasm)
   Genes: Paeniclostridium_sordellii_SSCC37615__.RAST.CDS.3124

2. L-Alanine Transaminase (ALATA_L), EC 2.6.1.2
   2-Oxoglutarate + L-alanine <-> L-glutamate + Pyruvate  (cytoplasm)

3. Glutamine Synthetase (GLNS), EC 6.3.1.2
   ATP + L-glutamate + Ammonium -> ADP + L-glutamine + H+ + phosphate  (cytoplasm)
   Genes: Paeniclostridium_sordellii_SSCC37615__.RAST.CDS.2212

4. glutaminase (GLUN), EC 1.4.1.13, 1.4.7.1, 3.5.1.2, 3.5.1.38, 4.3.3.6, 6.3.4.2, 6.3.5.2, 6.3.5.4, 6.3.5.5
   L-glutamine + H2O -> L-glutamate + Ammonium  (cytoplasm)
   Genes: Paeniclostridium_sordellii_SSCC37615__.RAST.CDS.1529 or Paeniclostridium_sordellii_SSCC37615__.RAST.CDS.2950

5. Glutamate Decarboxylase (GLUDC), EC 4.1.1.15
   L-glutamate + H+ -> 4-Aminobutanoate + CO2  (cytoplasm)
   Genes: Paeniclostridium_sordellii_SSCC37615__.RAST.CDS.1961 or Paeniclostridium_sordellii_SSCC37615__.RAST.CDS.2812 or Paeniclostridium_sordellii_SSCC37615__.RAST.CDS.2791 or Paeniclostridium_sordellii_SSCC37615__.RAST.CDS.2810 or Paeniclostridium_sordellii_SSCC37615__.RAST.CDS.1963

6. glutamate dehydrogenase (NAD) (GLUDxi), EC 1.4.1.4
   L-glutamate + H2O + NAD+ -> 2-Oxoglutarate + H+ + NADH + Ammonium  (cytoplasm)
   Genes: Paeniclostridium_sordellii_SSCC37615__.RAST.CDS.3037

7. L-Glutamate:NADP+ oxidoreductase (transaminating) (GLUOX), EC 1.4.1.13
   2 L-glutamate + NADP+ <-> 2-Oxoglutarate + L-glutamine + H+ + NADPH  (cytoplasm)
   Genes: Paeniclostridium_sordellii_SSCC37615__.RAST.CDS.1886 and Paeniclostridium_sordellii_SSCC37615__.RAST.CDS.2224

8. 1-pyrroline-5-carboxylate dehydrogenase (P5CD), EC 1.5.1.12
   1-Pyrroline-5-carboxylate + 2 H2O + NAD+ -> L-glutamate + H+ + NADH  (cytoplasm)